L-arginine biosynthesis in Aspergillus sydowii CBS 593.65

Class: Amino-acid biosynthesis. Proteins placed by automatic annotation (unreviewed entries).

Sub-pathway: L-arginine from L-ornithine and carbamoyl phosphate
Step 3 of 3: argininosuccinate lyase (EC 4.3.2.1). Genes: ASPSYDRAFT_42663 (A0A1L9TN72)
  2-(N(omega)-L-arginino)succinate = fumarate + L-arginine [RHEA:24020]

Sub-pathway: N(2)-acetyl-L-ornithine from L-glutamate
Step 1 of 4: amino-acid N-acetyltransferase (EC 2.3.1.1). Genes: ASPSYDRAFT_89219 (A0A1L9TGD2)
  L-glutamate + acetyl-CoA = N-acetyl-L-glutamate + CoA + H(+) [RHEA:24292]
Step 1 of 4: amino-acid N-acetyltransferase (EC 2.3.1.1); glutamate N-acetyltransferase (EC 2.3.1.35). Genes: ASPSYDRAFT_153623 (A0A1L9TFT1)
  L-glutamate + acetyl-CoA = N-acetyl-L-glutamate + CoA + H(+) [RHEA:24292]
  N(2)-acetyl-L-ornithine + L-glutamate = N-acetyl-L-glutamate + L-ornithine [RHEA:15349]

Not placed at a step:
Other members. Genes: ASPSYDRAFT_60043 (A0A1L9T8W0), ASPSYDRAFT_139229 (A0A1L9TVW0), ASPSYDRAFT_141636 (A0A1L9TXX7)
